Organism: Paenibacillus elgii. Proteins placed by automatic annotation (unreviewed entries).

Member: anhydro-N-acetylmuramic acid kinase (EC 2.7.1.170). Genes: anmK (AV654_30970, A0A161S4N2)
  1,6-anhydro-N-acetyl-beta-muramate + ATP + H2O = N-acetyl-D-muramate 6-phosphate + ADP + H(+) [RHEA:24952]

Pathway: peptidoglycan recycling (cell wall biogenesis) in Paenibacillus elgii.
